Organism: Noviherbaspirillum sedimenti. Proteins placed by automatic annotation (unreviewed entries).

Sub-pathway: N(2)-acetyl-L-ornithine from L-glutamate
Step 1 of 4: amino-acid N-acetyltransferase (EC 2.3.1.1). Genes: argA (D3878_08965, A0A3A3GL59)
  L-glutamate + acetyl-CoA = N-acetyl-L-glutamate + CoA + H(+) [RHEA:24292]
Step 1 of 4: amino-acid N-acetyltransferase (EC 2.3.1.1); glutamate N-acetyltransferase (EC 2.3.1.35). Genes: argJ (D3878_20675, A0A3A3G7U5)
  L-glutamate + acetyl-CoA = N-acetyl-L-glutamate + CoA + H(+) [RHEA:24292]
  N(2)-acetyl-L-ornithine + L-glutamate = N-acetyl-L-glutamate + L-ornithine [RHEA:15349]
Step 2 of 4: acetylglutamate kinase (EC 2.7.2.8). Genes: argB (D3878_17400, A0A3A3G995)
  N-acetyl-L-glutamate + ATP = N-acetyl-L-glutamyl 5-phosphate + ADP [RHEA:14629]
Step 3 of 4: N-acetyl-gamma-glutamyl-phosphate reductase (EC 1.2.1.38). Genes: argC (D3878_12150, A0A3A3GIX6)
  N-acetyl-L-glutamate 5-semialdehyde + phosphate + NADP(+) = N-acetyl-L-glutamyl 5-phosphate + NADPH + H(+) [RHEA:21588]
Step 4 of 4: acetylornithine transaminase (EC 2.6.1.11). Genes: argD (D3878_08910, A0A3A3GL47)
  N(2)-acetyl-L-ornithine + 2-oxoglutarate = N-acetyl-L-glutamate 5-semialdehyde + L-glutamate [RHEA:18049]

Sub-pathway: carbamoyl phosphate from bicarbonate
Step 1 of 1: carbamoyl-phosphate synthase (glutamine-hydrolyzing) (EC 6.3.5.5). Genes: carA (D3878_03190, A0A3A3GIH0)
  hydrogencarbonate + L-glutamine + 2 ATP + H2O = carbamoyl phosphate + L-glutamate + 2 ADP + phosphate + 2 H(+) [RHEA:18633]
  L-glutamine + H2O = L-glutamate + NH4(+) [RHEA:15889]
Step 1 of 1: carbamoyl-phosphate synthase (glutamine-hydrolyzing) (EC 6.3.5.5); carbamoyl-phosphate synthase (ammonia) (EC 6.3.4.16). Genes: carB (D3878_03195, A0A3A3FYK4)
  hydrogencarbonate + L-glutamine + 2 ATP + H2O = carbamoyl phosphate + L-glutamate + 2 ADP + phosphate + 2 H(+) [RHEA:18633]
  hydrogencarbonate + NH4(+) + 2 ATP = carbamoyl phosphate + 2 ADP + phosphate + 2 H(+) [RHEA:18029]

Sub-pathway: L-arginine from L-ornithine and carbamoyl phosphate
Step 1 of 3: ornithine carbamoyltransferase (EC 2.1.3.3). Genes: argF (D3878_09320, A0A3A3GHL7)
  carbamoyl phosphate + L-ornithine = L-citrulline + phosphate + H(+) [RHEA:19513]
Step 2 of 3: argininosuccinate synthase (EC 6.3.4.5). Genes: argG (D3878_09325, A0A3A3FZY9)
  L-citrulline + L-aspartate + ATP = 2-(N(omega)-L-arginino)succinate + AMP + diphosphate + H(+) [RHEA:10932]
Step 3 of 3: argininosuccinate lyase (EC 4.3.2.1). Genes: argH (D3878_02145, A0A3A3G6L0)
  2-(N(omega)-L-arginino)succinate = fumarate + L-arginine [RHEA:24020]

Pathway: L-arginine biosynthesis (amino-acid biosynthesis) in Noviherbaspirillum sedimenti.
